# Microbacterium terricola KV-448

Carbohydrate-active enzymes of this genome, by CAZy family (locus or protein name [GenBank protein]).
Taxonomy ID: 344163
Lineage: cellular organisms; Bacteria; Bacillati; Actinomycetota; Actinomycetes; Micrococcales; Microbacteriaceae; Microbacterium
Glycoside Hydrolases (GH) in 59 proteins; GlycosylTransferases (GT) in 39 proteins; Carbohydrate Esterases (CE) in 2 proteins; Carbohydrate-Binding Modules (CBM) in 9 proteins

GH1
  Microterr_21850 [BDV31525.1]
  Microterr_23750 [BDV31715.1]
  Microterr_24650 [BDV31805.1]
  Microterr_13820 [BDV30722.1]
  Microterr_01050 [BDV29445.1]
  Microterr_27590 (BglA) [BDV32099.1]
GH2
  Microterr_05830 [BDV29923.1]
  Microterr_25680 [BDV31908.1]
  Microterr_29340 [BDV32274.1]
GH3
  Microterr_19500 (BglX) [BDV31290.1]
  Microterr_01560 [BDV29496.1]
  Microterr_01510 (YejJ) [BDV29491.1]
  Microterr_25760 [BDV31916.1]
  Microterr_26860 [BDV32026.1]
  Microterr_26750 (fragment) [BDV32015.1]
  Microterr_29450 [BDV32285.1]
GH5
  Microterr_12850 [BDV30625.1]
GH5+CBM2
  Microterr_05630 [BDV29903.1]
GH6
  Microterr_04160 [BDV29756.1]
GH13
  Microterr_14940 (TreY) [BDV30834.1]
  Microterr_14680 (GlgE) [BDV30808.1]
  Microterr_00900 [BDV29430.1]
  Microterr_26570 [BDV31997.1]
  Microterr_25380 [BDV31878.1]
GH16
  Microterr_01570 [BDV29497.1]
GH20
  Microterr_06020 [BDV29942.1]
GH31
  Microterr_23760 [BDV31716.1]
GH35
  Microterr_29540 (LacZ) [BDV32294.1]
GH36
  Microterr_25230 [BDV31863.1]
  Microterr_05880 (Gala_1) [BDV29928.1]
  Microterr_29500 (Gala_2) [BDV32290.1]
GH38
  Microterr_30530 [BDV32393.1]
GH42
  Microterr_17960 [BDV31136.1]
  Microterr_05800 [BDV29920.1]
  Microterr_29590 [BDV32299.1]
GH43
  Microterr_25310 [BDV31871.1]
  Microterr_26660 (AbnA) [BDV32006.1]
  Microterr_25630 [BDV31903.1]
GH51
  Microterr_26670 [BDV32007.1]
GH53+CBM61+CBM61
  Microterr_17790 [BDV31119.1]
GH55
  Microterr_09830 [BDV30323.1]
GH65
  Microterr_20460 [BDV31386.1]
GH77
  Microterr_30620 [BDV32402.1]
GH78
  Microterr_24570 [BDV31797.1]
  Microterr_24660 [BDV31806.1]
  Microterr_29400 [BDV32280.1]
  Microterr_25320 [BDV31872.1]
GH81
  Microterr_17890 [BDV31129.1]
GH93+CBM13
  Microterr_29550 [BDV32295.1]
GH113
  Microterr_05820 [BDV29922.1]
GH127
  Microterr_24200 [BDV31760.1]
GH130
  Microterr_05730 [BDV29913.1]
GH193
  Microterr_21870 [BDV31527.1]
GHnc
  Microterr_05170 [BDV29857.1]
GT1
  Microterr_01400 [BDV29480.1]
  Microterr_30500 [BDV32390.1]
GT2
  Microterr_18890 [BDV31229.1]
  Microterr_17870 [BDV31127.1]
  Microterr_16950 [BDV31035.1]
  Microterr_18820 [BDV31222.1]
  Microterr_16260 (ExoA) [BDV30966.1]
  Microterr_01730 [BDV29513.1]
  Microterr_01690 [BDV29509.1]
  Microterr_01740 [BDV29514.1]
  Microterr_01760 [BDV29516.1]
  Microterr_06900 [BDV30030.1]
  Microterr_04440 [BDV29784.1]
  Microterr_04140 [BDV29754.1]
GT4
  Microterr_11510 [BDV30491.1]
  Microterr_05020 [BDV29842.1]
  Microterr_04360 [BDV29776.1]
  Microterr_01910 [BDV29531.1]
  Microterr_01870 [BDV29527.1]
  Microterr_04380 (fragment) [BDV29778.1]
  Microterr_04900 [BDV29830.1]
  Microterr_01790 [BDV29519.1]
  Microterr_01800 [BDV29520.1]
  Microterr_28450 [BDV32185.1]
  Microterr_28460 [BDV32186.1]
GT4+GT94
  Microterr_01720 [BDV29512.1]
GT20
  Microterr_15790 [BDV30919.1]
GT28
  Microterr_10560 (MurG) [BDV30396.1]
GT29+GTnc
  Microterr_07070 [BDV30047.1]
GT35
  Microterr_10240 (GlgP) [BDV30364.1]
GT39
  Microterr_18010 [BDV31141.1]
GT51
  Microterr_20300 [BDV31370.1]
GT119
  Microterr_00210 [BDV29361.1]
GTnc
  Microterr_07150 [BDV30055.1]
  Microterr_06860 [BDV30026.1]
  Microterr_02760 (GtrB) [BDV29616.1]
  Microterr_04390 [BDV29779.1]
CE7
  Microterr_05890 [BDV29929.1]
CE9
  Microterr_06010 (NagA) [BDV29941.1]
CBM48+GH13
  Microterr_14670 [BDV30807.1]
  Microterr_14930 [BDV30833.1]
  Microterr_14690 (GlgB) [BDV30809.1]
  Microterr_14950 (GlgX) [BDV30835.1]
CBM50
  Microterr_22080 [BDV31548.1]
CBM50+CBM50+CBM50+GH184
  Microterr_10440 [BDV30384.1]